Organism: Roseivirga echinicomitans. Proteins placed by automatic annotation (unreviewed entries).

Member: 6-carboxytetrahydropterin synthase (EC 4.1.2.50). Genes: AWN68_04420 (A0A150XJG4), AWN68_13980 (A0A150XUF5)
  7,8-dihydroneopterin 3'-triphosphate + H2O = 6-carboxy-5,6,7,8-tetrahydropterin + triphosphate + acetaldehyde + 2 H(+) [RHEA:27966]
Member: 7-carboxy-7-deazaguanine synthase (EC 4.3.99.3). Genes: queE (AWN68_11530, A0A150X0Y4)
  6-carboxy-5,6,7,8-tetrahydropterin + H(+) = 7-carboxy-7-carbaguanine + NH4(+) [RHEA:27974]

Pathway: 7-cyano-7-deazaguanine biosynthesis (purine metabolism) in Roseivirga echinicomitans.
